A KEGG organism pathway
Organism: Dreissena polymorpha (zebra mussel) (Eukaryotes > Animals > other Protostomes > Mollusks)
Derived from the reference map by orthology, which does not show that the pathway is active here.

Reactions
  Sulfate <=> Adenylyl sulfate. ATP + Sulfate <=> Diphosphate + Adenylyl sulfate (R00529, EC 2.7.7.4). Catalysed by 3'-phosphoadenosine 5'-phosphosulfate synthase: 127866743.
  Adenylyl sulfate => 3'-Phosphoadenylyl sulfate. ATP + Adenylyl sulfate <=> ADP + 3'-Phosphoadenylyl sulfate (R00509, EC 2.7.1.25). Catalysed by 3'-phosphoadenosine 5'-phosphosulfate synthase: 127866743.
  Sulfite <=> Hydrogen sulfide. Hydrogen sulfide + 3 NADP+ + 3 H2O <=> Sulfite + 3 NADPH + 3 H+ (R00858, EC 1.8.1.2). Catalysed by sulfite reductase (NADPH) flavoprotein alpha-component: 127850060.
  O-Acetyl-L-serine + Hydrogen sulfide => L-Cysteine. O-Acetyl-L-serine + Hydrogen sulfide <=> L-Cysteine + Acetate (R00897, EC 2.5.1.47). Catalysed by cysteine synthase: 127874893.
  3'-Phosphoadenylyl sulfate => Adenylyl sulfate. 3'-Phosphoadenylyl sulfate + H2O <=> Adenylyl sulfate + Orthophosphate (R00508, EC 3.1.3.7). Catalysed by 3'(2'), 5'-bisphosphate nucleotidase: 127875105.
  Sulfite => Sulfate. Sulfite + Oxygen + H2O <=> Sulfate + Hydrogen peroxide (R00533, EC 1.8.3.1). Catalysed by sulfite oxidase: 127881938.
  Hydrogen sulfide => S-Sulfanylglutathione. Hydrogen sulfide + Glutathione + Quinone <=> S-Sulfanylglutathione + Hydroquinone (R11929, EC 1.8.5.8). Catalysed by eukaryotic sulfide quinone oxidoreductase: 127875161, 127875162.
  S-Sulfanylglutathione => Sulfite. S-Sulfanylglutathione + Oxygen + H2O <=> Glutathione + Sulfite (R08678, EC 1.13.11.18). Catalysed by sulfur dioxygenase: 127861191.
  Methanethiol => Hydrogen sulfide. Methanethiol + Oxygen + H2O <=> Hydrogen sulfide + Formaldehyde + Hydrogen peroxide (R01851, EC 1.8.3.4). Catalysed by methanethiol oxidase: 127833716, 127833717, 127835051.
  Thiosulfate => Sulfite. Thiosulfate + Cyanide ion <=> Sulfite + Thiocyanate (R01931, EC 2.8.1.1). Catalysed by thiosulfate/3-mercaptopyruvate sulfurtransferase: 127843828, 127868766, 127875006, 127875038, 127875039, 127841658.

This pathway is Sulfur metabolism - Dreissena polymorpha (zebra mussel).
KEGG pathway dpol00920
Class: Metabolism > Energy metabolism

Sulfur is an essential element for life and the metabolism of organic sulfur compounds plays an important role in the global sulfur cycle. Sulfur occurs in various oxidation states ranging from +6 in sulfate to -2 in sulfide (H2S). Sulfate reduction can occur in both an energy consuming assimilatory pathway and an energy producing dissimilatory pathway. The assimilatory pathway, which is found in a wide range of organisms, produces reduced sulfur compounds for the biosynthesis of S-containing amino acids and does not lead to direct excretion of sulfide. In the dissimilatory pathway, which is restricted to obligatory anaerobic bacterial and archaeal lineages, sulfate (or sulfur) is the terminal electron acceptor of the respiratory chain producing large quantities of inorganic sulfide. Both pathways start from the activation of sulfate by reaction with ATP to form adenylyl sulfate (APS). In the assimilatory pathway APS is converted to 3'-phosphoadenylyl sulfate (PAPS) and then reduced to sulfite, and sulfite is further reduced to sulfide by the assimilatory sulfite reductase. In the dissimilatory pathway APS is directly reduced to sulfite, and sulfite is further reduced to sulfide by the dissimilatory sulfite reductase. The capacity for oxidation of sulfur is quite widespread among bacteria and archaea, comprising phototrophs and chemolithoautotrophs. The SOX (sulfur-oxidation) system is a well-known sulfur oxidation pathway and is found in both photosynthetic and non-photosynthetic sulfur-oxidizing bacteria. Green sulfur bacteria and purple sulfur bacteria carry out anoxygenic photosynthesis with reduced sulfur compounds such as sulfide and elemental sulfur, as well as thiosulfate (in some species with the SOX system), as the electron donor for photoautotrophic growth. In some chemolithoautotrophic sulfur oxidizers (such as Thiobacillus denitrificans), it has been suggested that dissimilatory sulfur reduction enzymes operate in the reverse direction, forming a sulfur oxidation pathway from sulfite to APS and then to sulfate.
